UMP biosynthesis via de novo pathway in Anaerovirgula multivorans

Class: Pyrimidine metabolism. Proteins placed by automatic annotation (unreviewed entries).

Sub-pathway: (S)-dihydroorotate from bicarbonate
Step 1 of 3: carbamoyl-phosphate synthase (glutamine-hydrolyzing) (EC 6.3.5.5); glutaminase (EC 3.5.1.2). Genes: carA (SAMN05446037_1002126, A0A239ALU8), carA (SAMN05446037_1004101, A0A239BT96)
  hydrogencarbonate + L-glutamine + 2 ATP + H2O = carbamoyl phosphate + L-glutamate + 2 ADP + phosphate + 2 H(+) [RHEA:18633]
  L-glutamine + H2O = L-glutamate + NH4(+) [RHEA:15889]
Step 1 of 3: carbamoyl-phosphate synthase (glutamine-hydrolyzing) (EC 6.3.5.5); carbamoyl-phosphate synthase (ammonia) (EC 6.3.4.16). Genes: carB (SAMN05446037_1002125, A0A239ANH2), carB (SAMN05446037_1004100, A0A239BSM2)
  hydrogencarbonate + L-glutamine + 2 ATP + H2O = carbamoyl phosphate + L-glutamate + 2 ADP + phosphate + 2 H(+) [RHEA:18633]
  hydrogencarbonate + NH4(+) + 2 ATP = carbamoyl phosphate + 2 ADP + phosphate + 2 H(+) [RHEA:18029]
Step 2 of 3: aspartate carbamoyltransferase (EC 2.1.3.2). Genes: pyrB (SAMN05446037_1002324, A0A239AX58)
  carbamoyl phosphate + L-aspartate = N-carbamoyl-L-aspartate + phosphate + H(+) [RHEA:20013]
Step 3 of 3: dihydroorotase (EC 3.5.2.3). Genes: pyrC (SAMN05446037_1004103, A0A239BTD6)
  (S)-dihydroorotate + H2O = N-carbamoyl-L-aspartate + H(+) [RHEA:24296]

Sub-pathway: orotate from (S)-dihydroorotate (NAD(+) route)
Step 1 of 1: dihydroorotate dehydrogenase (NAD(+)) (EC 1.3.1.14). Genes: pyrD (SAMN05446037_100498, A0A239BRK6)
  (S)-dihydroorotate + NAD(+) = orotate + NADH + H(+) [RHEA:13513]
  (S)-dihydroorotate + A = orotate + AH2 [RHEA:18073]

Sub-pathway: UMP from orotate
Step 1 of 2: orotate phosphoribosyltransferase (EC 2.4.2.10). Genes: pyrE (SAMN05446037_100497, A0A239BRI7)
  orotidine 5'-phosphate + diphosphate = orotate + 5-phospho-alpha-D-ribose 1-diphosphate [RHEA:10380]
Step 2 of 2: orotidine-5'-phosphate decarboxylase (EC 4.1.1.23). Genes: pyrF (SAMN05446037_1004102, A0A239BU37)
  orotidine 5'-phosphate + H(+) = UMP + CO2 [RHEA:11596]

Not placed at a step:
Other members. Genes: pyrK (SAMN05446037_100499, A0A239BSK2)
